MapMan bin: RNA processing > RNA surveillance > mRNA deadenylation-dependent decay > mRNA deadenylation > CCR4-NOT complex > scaffold component NOT1
Species: Panicum hallii
Database: MapMan bin assignment (PLAZA 5.0)
Identifier: 16.4.2.1.2.3
Parent bin: RNA processing > RNA surveillance > mRNA deadenylation-dependent decay > mRNA deadenylation > CCR4-NOT complex

Genes assigned to this bin (1):
- Pahal.9G388000
